Organism: Sulfuricaulis limicola HA5, genome GCF_002355735.1 (Gammaproteobacteria); 9 of 10 orthologous groups of one pathway present.

- PyrB, Asparta (COG0540; Hte carbamoyltransferase, catalytic subunit): SCL_RS12080 (WP_197702628.1, 340 aa)
- PyrC, Dihydroorotase (COG0418; EC 3.5.2.3): SCL_RS11725 (WP_096361372.1, 345 aa)
  (S)-dihydroorotate + H2O = N-carbamoyl-L-aspartate + H(+)
- AllB, Dihydroorotase (COG0044; EC 3.5.2.3): SCL_RS12085 (WP_096361436.1, 428 aa)
  (S)-dihydroorotate + H2O = N-carbamoyl-L-aspartate + H(+)
- PyrD, Dihydroorotate dehydrogenase (COG0167; EC 1.3.5.2): SCL_RS09825 (WP_096361053.1, 376 aa)
  (S)-dihydroorotate + a quinone = orotate + a quinol
- PyrE, Orotate phosphoribosyltransferase (COG0461; EC 2.4.2.10): SCL_RS12150 (WP_096361449.1, 213 aa)
  orotidine 5'-phosphate + diphosphate = orotate + 5-phospho-alpha-D-ribose 1-diphosphate
- PyrF, Orotidine-5'-phosphate decarboxylase (COG0284; EC 4.1.1.23): SCL_RS05855 (WP_096360349.1, 232 aa)
  orotidine 5'-phosphate + H(+) = UMP + CO2
- Adk, Adenylate kinase (COG0563; EC 2.7.4.3): SCL_RS01580 (WP_096359348.1, 312 aa), SCL_RS02625 (WP_096359740.1, 215 aa)
  AMP + ATP = 2 ADP
- PyrH, Uridylate kinase (COG0528; EC 2.7.4.22): SCL_RS08050 (WP_096360742.1, 243 aa)
  UMP + ATP = UDP + ADP
- PyrG, CTP synthase (UTP-ammonia lyase) (COG0504; EC 6.3.4.2): SCL_RS07615 (WP_096360660.1, 551 aa)
  UTP + L-glutamine + ATP + H2O = CTP + L-glutamate + ADP + phosphate + 2 H(+)
Not found in this genome: Ndk (COG0105)

Pathway or system: Pyrimidine biosynthesis.
